RNA processing > RNA surveillance > mRNA deadenylation-dependent decay > mRNA helicase (DHH1/DDX6)
Triticum dicoccoides, MapMan bin assignment (PLAZA 5.0)

Identifier: 16.4.2.6
Parent bin: RNA processing > RNA surveillance > mRNA deadenylation-dependent decay

Genes assigned to this bin (6):
LOC119317254, LOC119322574, LOC119355751, TRIDC1AG026690, TRIDC1BG031860, TRIDC2BG056400
